# Quorum sensing - Bradyrhizobium sp. BTAi1
KEGG pathway bbt02024
Organism: Bradyrhizobium sp. BTAi1 (Prokaryotes > Bacteria > Alphaproteobacteria > Bradyrhizobium)
The steps and any description are KEGG's general ones. This genome's genes are matched to them by orthology.
Class: Cellular Processes > Cellular community - prokaryotes

Interactions and regulation (reference wiring, genes placed by orthology):
* Key: -> activation, -| inhibition, => induced expression, =| repressed expression, --- binding, -+- dissociation, ..> indirect effect, -/- lost interaction, ... state change.
* BBta_7113 [bjaI] is linked to BBta_7112 [bjaR1] via N-(4-Coumaroyl)-L-homoserine lactone
* BBta_7112 [bjaR1] => BBta_7113 [bjaI]
* traI is linked to traR/BBta_4114 [traR] via N-(3-Oxooctanoyl)homoserine lactone
* traR/BBta_4114 [traR] => traI; trbB group (trbB, trbC, trbD, trbE, trbF, trbG, BBta_7441 [trbC], BBta_7743 [trbD], BBta_7442 [trbD], BBta_7443 [trbE], BBta_7444 [trbJ], BBta_7745 [trbJ], BBta_3368 [trbJ], BBta_1504 [trbJ], BBta_7747 [trbL], BBta_3370 [trbL], BBta_7446 [trbL], BBta_1505 [trbL], BBta_7748 [trbF], BBta_7447 [trbF], BBta_1506 [trbF], BBta_7749 [trbG], BBta_3372 [trbG], BBta_7448 [trbG], BBta_3373 [trbI], BBta_7750 [trbI], BBta_7449 [trbI], BBta_1508 [trbI])
* BBta_7112 [bjaR1] => BBta_4640 [rhiA]
* BBta_0559 [crp] group (BBta_0559 [crp], BBta_5745 [crp], BBta_1632 [crp], BBta_0079 [crp], BBta_4569 [crp], BBta_4881 [crp], BBta_5713 [crp], BBta_6723 [crp]) => BBta_7635 [zur]

Genes:
* hfq (BBta_4073): RNA-binding protein Hfq [K03666]
* aroG (BBta_4018): 3-deoxy-D-arabinoheptulosonate-7-phosphate synthase [K01626; EC 2.5.1.54]
* aroF (BBta_3493): 3-deoxy-D-arabinoheptulosonate-7-phosphate synthase [K01626; EC 2.5.1.54]
* kdpE (BBta_6334): response regulator in two-component regulatory system with KdpD, regulation of potassium translocation (OmpR family) [K07667]
* BBta_7113: Putative autoinducer (acylhomoserine lactone) synthase [K18096; EC 2.3.1.228, 2.3.1.229, 2.3.1.-]
* BBta_7112: transcriptional regulator, LuxR family [K18098]
* traI (BBta_p0259): Autoinducer synthesis protein TraI (conjugation factor synthetase) [K22955; EC 2.3.1.184]
* BBta_4114: putative transcriptional activator [K19732]
* traR (BBta_p0260): transcriptional regulator, LuxR family [K19732]
* trbB (BBta_7741): conjugal transfer protein trbB [K20527; EC 7.4.2.8]
* trbB (BBta_7440): Conjugal transfer protein trbB [K20527; EC 7.4.2.8]
* trbB (BBta_1500): conjugal transfer protein trbB [K20527; EC 7.4.2.8]
* trbB (BBta_3364): conjugal transfer protein trbB [K20527; EC 7.4.2.8]
* trbC (BBta_7742): Conjugal transfer protein TrbC precursor [K20528]
* trbC (BBta_1501): conjugal transfer protein trbC [K20528]
* trbC (BBta_3365): conjugal transfer protein trbC [K20528]
* BBta_7441: putative conjugal transfer protein [K20528]
* trbD (BBta_1502): Conjugal transfer protein trbD [K20529]
* trbD (BBta_3366): Conjugal transfer protein trbD [K20529]
* BBta_7743: Conjugal transfer protein TrbD [K20529]
* BBta_7442: putative conjugal transfer protein trbD [K20529]
* BBta_7443: putative conjugal transfer protein trbE [K20530; EC 7.4.2.8]
* trbE (BBta_7744): conjugal transfer protein trbE [K20530; EC 7.4.2.8]
* trbE (BBta_1503): conjugal transfer protein trbE [K20530; EC 7.4.2.8]
* trbE (BBta_3367): conjugal transfer protein trbE [K20530; EC 7.4.2.8]
* BBta_7444: putative conjugal transfer protein trbJ [K20266]
* BBta_7745: putative conjugal transfer protein trbJ [K20266]
* BBta_3368: putative conjugal transfer protein trbJ [K20266]
* BBta_1504: putative conjugal transfer protein trbJ [K20266]
* BBta_7747: putative conjugal transfer protein trbL [K07344]
* BBta_3370: Putative conjugal transfer protein trbL [K07344]
* BBta_7446: conjugal transfer protein trbL [K07344]
* BBta_1505: conjugal transfer protein trbL [K07344]
* BBta_7748: putative conjugal transfer protein trbF [K20531]
* BBta_7447: putative conjugal transfer protein trbF [K20531]
* BBta_1506: conjugal transfer protein trbF [K20531]
* trbF (BBta_3371): conjugal transfer protein trbF [K20531]
* BBta_7749: putative conjugal transfer protein trbG [K20532]
* BBta_3372: putative conjugal transfer protein trbG [K20532]
* BBta_7448: putative conjugal transfer protein trbG [K20532]
* trbG (BBta_1507): conjugal transfer protein trbG [K20532]
* BBta_3373: putative conjugal transfer protein trbI [K20533]
* BBta_7750: putative conjugal transfer protein trbI [K20533]
* BBta_7449: putative conjugal transfer protein trbI [K20533]
* BBta_1508: conjugal transfer protein trbI [K20533]
* BBta_5196: Autoinducer synthesis protein [K20249; EC 2.3.1.184]
* BBta_4640: hypothetical protein [K20268]
* BBta_5854: hypothetical protein [K02055]
* BBta_6496: Putative ABC transporter (substrate binding protein) [K02055]
* BBta_2893: putative ABC transporter substrate-binding protein [K02055]
* BBta_7193: Putative ABC transporter (substrate binding protein) [K02055]
* BBta_1837: ABC transporter substrate-binding protein [K02055]
* BBta_1614: Putative Spermidine/putrescine ABC transpoter (substrate binding protein) [K02055]
* BBta_3187: putative ABC transporter substrate-binding protein [K02055]
* BBta_1905: putative ABC transporter substrate-binding protein [K02055]
* BBta_0495: putative spermidine/putrescine ABC transporter (Substrate binding protein) [K02055]
* BBta_2419: putative spermidine/putrescine-binding periplasmic protein [K02055]
* BBta_5852: putative Molybdenum transport system permease protein modB [K02053]
* BBta_5853: putative permease protein [K02053]
* BBta_6500: Putative ABC transporter (permease protein) [K02053]
* BBta_2891: Putative ABC transporter, permease protein [K02053]
* BBta_7195: Putative ABC transporter (permease protein) [K02053]
* BBta_1834: ABC transporter, permease protein [K02053]
* BBta_1907: Putative ABC transporter, permease protein [K02053]
* BBta_1611: Putative Spermidine/putrescine ABC transpoter (permease protein) [K02053]
* BBta_2420: putative ABC spermidine/putrescine transporter permease protein [K02053]
* BBta_0498: putative sperimidine/putrescine ABC transporter (permease protein) [K02053]
* BBta_3185: Putative ABC transporter (permease protein) [K02053]
* BBta_6501: Putative ABC transporter (permease protein) [K02054]
* BBta_2892: Putative ABC transporter, permease protein [K02054]
* BBta_7194: Putative ABC transporter (permease protein) [K02054]
* BBta_1835: ABC transporter, permease protein [K02054]
* BBta_1612: putative Spermidine/putrescine ABC transporter (permease protein) [K02054]
* BBta_2421: putative ABC spermidine/putrescine transporter permease protein [K02054]
* BBta_1906: Putative ABC transporter, permease protein [K02054]
* BBta_0497: Putative spermidine/putrescine ABC transporter (permease protein) [K02054]
* BBta_3186: Putative ABC transporter (permease protein) [K02054]
* BBta_5851: ATP binding protein (ABC superfamily, atp_bind) [K02052]
* BBta_6502: Putative ABC transporter (ATP-binding protein) [K02052]
* BBta_2894: putative ABC transporter ATP-binding protein [K02052]
* BBta_7192: Putative ABC transporter (ATP-binding protein) [K02052]
* BBta_3188: Putative ABC transporter (ATP-binding protein) [K02052]
* BBta_1836: ABC transporter, atp_binding subunit [K02052]
* BBta_1613: Putative Spermidine/putrescine ABC transporter (ATP binding protein) [K02052]
* BBta_2418: putative sperimidine/putrescine transport protein (ABC superfamily, atp_bind) [K02052]
* BBta_1908: Putative ABC transporter, ATP-binding protein [K02052]
* BBta_0496: putative spermidine/putrescine ABC transporter, (ATP-binding protein) [K02052]
* BBta_6351: amino acid/amide ABC transporter substrate-binding protein, HAAT family [K01999]
* BBta_6215: amino acid/amide ABC transporter substrate-binding protein, HAAT family [K01999]
* BBta_7539: amino acid/amide ABC transporter substrate-binding protein, HAAT family [K01999]
* BBta_1951: amino acid/amide ABC transporter substrate-binding protein, HAAT family [K01999]
* BBta_2428: amino acid/amide ABC transporter substrate-binding protein, HAAT family [K01999]
* BBta_2686: amino acid/amide ABC transporter substrate-binding protein, HAAT family [K01999]
* BBta_2884: amino acid/amide ABC transporter substrate-binding protein, HAAT family [K01999]
* BBta_4295: amino acid/amide ABC transporter substrate-binding protein, HAAT family [K01999]
* BBta_5718: amino acid/amide ABC transporter substrate-binding protein, HAAT family [K01999]
* BBta_6118: amino acid/amide ABC transporter substrate-binding protein, HAAT family [K01999]
* BBta_6271: amino acid/amide ABC transporter substrate-binding protein, HAAT family [K01999]
* BBta_7080: amino acid/amide ABC transporter substrate-binding protein, HAAT family [K01999]
* BBta_7089: amino acid/amide ABC transporter substrate-binding protein, HAAT family [K01999]
* BBta_3257: amino acid/amide ABC transporter substrate-binding protein, HAAT family [K01999]
* BBta_2547: amino acid/amide ABC transporter substrate-binding protein, HAAT family [K01999]
* BBta_5707: amino acid/amide ABC transporter substrate-binding protein, HAAT family [K01999]
* BBta_7682: amino acid/amide ABC transporter substrate-binding protein, HAAT family [K01999]
* BBta_3757: amino acid/amide ABC transporter substrate-binding protein, HAAT family [K01999]
* BBta_3779: amino acid/amide ABC transporter substrate-binding protein, HAAT family [K01999]
* BBta_5091: amino acid/amide ABC transporter substrate-binding protein, HAAT family [K01999]
* livK (BBta_5327): amino acid/amide ABC transporter substrate-binding protein, HAAT family [K01999]
* BBta_0682: amino acid/amide ABC transporter substrate-binding protein, HAAT family [K01999]
* BBta_0731: amino acid/amide ABC transporter substrate-binding protein, HAAT family [K01999]
* BBta_0732: amino acid/amide ABC transporter substrate-binding protein, HAAT family [K01999]
* BBta_5245: amino acid/amide ABC transporter substrate-binding protein, HAAT family [K01999]
* BBta_5995: amino acid/amide ABC transporter substrate-binding protein, HAAT family [K01999]
* BBta_1828: amino acid/amide ABC transporter substrate-binding protein, HAAT family [K01999]
* BBta_2556: amino acid/amide ABC transporter substrate-binding protein, HAAT family [K01999]
* BBta_0666: amino acid/amide ABC transporter substrate-binding protein, HAAT family [K01999]
* BBta_3250: amino acid/amide ABC transporter substrate-binding protein, HAAT family [K01999]
* BBta_2996: amino acid/amide ABC transporter substrate-binding protein, HAAT family [K01999]
* BBta_0962: amino acid/amide ABC transporter substrate-binding protein, HAAT family [K01999]
* BBta_5154: amino acid/amide ABC transporter substrate-binding protein, HAAT family [K01999]
* BBta_4670: amino acid/amide ABC transporter substrate-binding protein, HAAT family [K01999]
* BBta_4089: amino acid/amide ABC transporter substrate-binding protein, HAAT family [K01999]
* BBta_3869: amino acid/amide ABC transporter substrate-binding protein, HAAT family [K01999]
* BBta_7082: amino acid/amide ABC transporter substrate-binding protein, HAAT family [K01999]
* BBta_3733: amino acid/amide ABC transporter substrate-binding protein, HAAT family [K01999]
* BBta_7650: amino acid/amide ABC transporter substrate-binding protein, HAAT family [K01999]
* BBta_7651: amino acid/amide ABC transporter substrate-binding protein, HAAT family [K01999]
* BBta_7081: amino acid/amide ABC transporter substrate-binding protein, HAAT family [K01999]
* BBta_4821: amino acid/amide ABC transporter substrate-binding protein, HAAT family [K01999]
* livH (BBta_5323): amino acid/amide ABC transporter membrane protein 1, HAAT family [K01997]
* BBta_2885: amino acid/amide ABC transporter membrane protein 1, HAAT family [K01997]
* BBta_4297: amino acid/amide ABC transporter membrane protein 1, HAAT family [K01997]
* BBta_5716: amino acid/amide ABC transporter membrane protein 1, HAAT family [K01997]
* BBta_6117: amino acid/amide ABC transporter membrane protein 1, HAAT family [K01997]
* BBta_7078: amino acid/amide ABC transporter membrane protein 1, HAAT family [K01997]
* BBta_7085: amino acid/amide ABC transporter membrane protein 1, HAAT family [K01997]
* BBta_2545: amino acid/amide ABC transporter membrane protein 1, HAAT family [K01997]
* BBta_5706: amino acid/amide ABC transporter membrane protein 1, HAAT family [K01997]
* BBta_7685: amino acid/amide ABC transporter membrane protein 1, HAAT family [K01997]
* BBta_3758: amino acid/amide ABC transporter membrane protein 1, HAAT family [K01997]
* BBta_5242: amino acid/amide ABC transporter membrane protein 1, HAAT family [K01997]
* BBta_0733: amino acid/amide ABC transporter membrane protein 1, HAAT family [K01997]
* BBta_5994: amino acid/amide ABC transporter membrane protein 1, HAAT family [K01997]
* BBta_2429: amino acid/amide ABC transporter membrane protein 2, HAAT family / amino acid/amide ABC transporter membrane protein 1, HAAT family [K01997, K01998]
* BBta_2557: amino acid/amide ABC transporter membrane protein 1, HAAT family [K01997]
* BBta_3249: amino acid/amide ABC transporter membrane protein 1, HAAT family [K01997]
* BBta_4819: amino acid/amide ABC transporter membrane protein 1, HAAT family [K01997]
* BBta_4090: amino acid/amide ABC transporter membrane protein 1, HAAT family [K01997]
* BBta_3734: amino acid/amide ABC transporter membrane protein 1, HAAT family [K01997]
* BBta_7086: amino acid/amide ABC transporter membrane protein 2, HAAT family / amino acid/amide ABC transporter ATP-binding protein 1, HAAT family [K01995, K01998]
* BBta_3248: amino acid/amide ABC transporter membrane protein 2, HAAT family / amino acid/amide ABC transporter ATP-binding protein 1, HAAT family [K01995, K01998]
* BBta_5241: amino acid/amide ABC transporter membrane protein 2, HAAT family [K01998]
* BBta_0734: amino acid/amide ABC transporter membrane protein 2, HAAT family [K01998]
* BBta_2546: amino acid/amide ABC transporter membrane protein 2, HAAT family [K01998]
* BBta_2886: amino acid/amide ABC transporter membrane protein 2, HAAT family [K01998]
* BBta_7079: amino acid/amide ABC transporter membrane protein 2, HAAT family [K01998]
* BBta_3759: amino acid/amide ABC transporter membrane protein 2, HAAT family [K01998]
* BBta_4296: amino acid/amide ABC transporter membrane protein 2, HAAT family [K01998]
* livM (BBta_5324): amino acid/amide ABC transporter membrane protein 2, HAAT family [K01998]
* BBta_5705: amino acid/amide ABC transporter membrane protein 2, HAAT family [K01998]
* BBta_5717: amino acid/amide ABC transporter membrane protein 2, HAAT family [K01998]
* BBta_6116: amino acid/amide ABC transporter membrane protein 2, HAAT family [K01998]
* BBta_7686: amino acid/amide ABC transporter membrane protein 2, HAAT family [K01998]
* BBta_3735: amino acid/amide ABC transporter membrane protein 2, HAAT family [K01998]
* BBta_4091: amino acid/amide ABC transporter membrane protein 2, HAAT family [K01998]
* BBta_4818: amino acid/amide ABC transporter membrane protein 2, HAAT family [K01998]
* BBta_5993: amino acid/amide ABC transporter membrane protein 2, HAAT family [K01998]
* livG (BBta_2430): amino acid/amide ABC transporter ATP-binding protein 1, HAAT family [K01995]
* BBta_2887: amino acid/amide ABC transporter ATP-binding protein 1, HAAT family [K01995]
* BBta_4298: amino acid/amide ABC transporter ATP-binding protein 1, HAAT family [K01995]
* BBta_6115: amino acid/amide ABC transporter ATP-binding protein 1, HAAT family [K01995]
* livG (BBta_7076): amino acid/amide ABC transporter ATP-binding protein 1, HAAT family [K01995]
* BBta_2544: amino acid/amide ABC transporter ATP-binding protein 1, HAAT family [K01995]
* BBta_7683: amino acid/amide ABC transporter ATP-binding protein 1, HAAT family [K01995]
* BBta_3755: amino acid/amide ABC transporter ATP-binding protein 1, HAAT family [K01995]
* BBta_5244: amino acid/amide ABC transporter ATP-binding protein 1, HAAT family [K01995]
* livG (BBta_5325): amino acid/amide ABC transporter ATP-binding protein 1, HAAT family [K01995]
* BBta_0735: amino acid/amide ABC transporter ATP-binding protein 1, HAAT family [K01995]
* livG (BBta_5992): amino acid/amide ABC transporter ATP-binding protein 1, HAAT family [K01995]
* BBta_4817: amino acid/amide ABC transporter ATP-binding protein 1, HAAT family [K01995]
* BBta_2559: amino acid/amide ABC transporter ATP-binding protein 1, HAAT family [K01995]
* BBta_5704: amino acid/amide ABC transporter ATP-binding protein 1, HAAT family [K01995]
* BBta_5714: amino acid/amide ABC transporter ATP-binding protein 1, HAAT family [K01995]
* BBta_3736: amino acid/amide ABC transporter ATP-binding protein 1, HAAT family [K01995]
* BBta_4294: amino acid/amide ABC transporter ATP-binding protein 2, HAAT family [K01996]
* BBta_5719: amino acid/amide ABC transporter ATP-binding protein 2, HAAT family [K01996]
* BBta_6114: amino acid/amide ABC transporter ATP-binding protein 2, HAAT family [K01996]
* livF (BBta_7077): amino acid/amide ABC transporter ATP-binding protein 2, HAAT family [K01996]
* livF (BBta_5326): amino acid/amide ABC transporter ATP-binding protein 2, HAAT family [K01996]
* BBta_5991: amino acid/amide ABC transporter ATP-binding protein 2, HAAT family [K01996]
* BBta_0736: amino acid/amide ABC transporter ATP-binding protein 2, HAAT family [K01996]
* livF (BBta_2431): amino acid/amide ABC transporter ATP-binding protein 2, HAAT family [K01996]
* BBta_2548: amino acid/amide ABC transporter ATP-binding protein 2, HAAT family [K01996]
* BBta_2888: amino acid/amide ABC transporter ATP-binding protein 2, HAAT family [K01996]
* BBta_3247: amino acid/amide ABC transporter ATP-binding protein 2, HAAT family [K01996]
* livF (BBta_7087): amino acid/amide ABC transporter ATP-binding protein 2, HAAT family [K01996]
* BBta_3756: amino acid/amide ABC transporter ATP-binding protein 2, HAAT family [K01996]
* BBta_5243: amino acid/amide ABC transporter ATP-binding protein 2, HAAT family [K01996]
* BBta_5703: amino acid/amide ABC transporter ATP-binding protein 2, HAAT family [K01996]
* BBta_7684: amino acid/amide ABC transporter ATP-binding protein 2, HAAT family [K01996]
* BBta_3737: amino acid/amide ABC transporter ATP-binding protein 2, HAAT family [K01996]
* BBta_7073: Putative pimeloyl-CoA ligase pimA [K01897; EC 6.2.1.3]
* BBta_5715: putative long-chain-fatty-acid-CoA ligase [K01897; EC 6.2.1.3]
* BBta_0779: putative Long-chain-fatty-acid--CoA ligase [K01897; EC 6.2.1.3]
* BBta_2927: Putative acyl-CoA ligase [K01897; EC 6.2.1.3]
* BBta_0681: putative AMP-dependent synthetase [K01897; EC 6.2.1.3]
* fadD (BBta_0952): Long-chain-fatty-acid--CoA ligase [K01897; EC 6.2.1.3]
* BBta_0674: putative fatty-acid--CoA ligase [K01897; EC 6.2.1.3]
* BBta_0559: transcriptional regulator, Crp/Fnr family [K10914]
* BBta_5745: putative transcriptional regulator with a cAMP binding domain, Crp family [K10914]
* BBta_1632: transcriptional regulator, Crp/Fnr family [K10914]
* BBta_0079: hypothetical protein [K10914]
* BBta_4569: Putative cyclic nucleotide binding protein [K10914]
* BBta_4881: putative cyclic-AMP receptor-like protein [K10914]
* BBta_5713: putative transcriptional regulator with cAMP binding domain belongs to HTH Crp family [K10914]
* BBta_6723: putative Cyclic-AMP receptor-like protein [K10914]
* BBta_7635: ferric uptake regulator, Fur family [K09823]
* ribD (BBta_4647): 5-amino-6-(5-phosphoribosylamino)uracil reductase [K11752; EC 3.5.4.26, 1.1.1.193]
* BBta_2846: putative RND efflux membrane fusion protein precursor [K18306]
* BBta_2847: Putative multidrug efflux transporter (RND family) [K18307]
* BBta_3931: putative multidrug efflux system, outer membrane subunit (efflux pump component) (TolC family) [K18139]
* BBta_6472: Putative oligopeptide ABC transporter (substrate-binding protein) [K02035]
* BBta_7558: putative dipeptide ABC transporter (substrate-binding protein) [K02035]
* BBta_2585: putative ABC transporter, substrate binding subunit [K02035]
* BBta_2590: putative ABC transporter, substrate-binding protein [K02035]
* BBta_2850: putative ABC transporter substrate-binding protein [K02035]
* BBta_2857: putative oligopeptide ABC transporter (substrate-binding protein) [K02035]
* BBta_4327: putative ABC transporter, extracellular substrate binding protein [K02035]
* BBta_6464: Putative oligopeptide ABC transporter (substrate-binding protein) [K02035]
* appA (BBta_6955): Oligopeptide ABC transporter (substrate-binding protein) [K02035]
* BBta_7151: Putative ABC transporter (substrate binding protein) [K02035]
* BBta_3713: putative ABC transporter (substrate binding component) [K02035]
* BBta_2530: Putative ABC transporter [K02035]
* BBta_4854: putative ABC transporter (substrate binding protein) [K02035]
* BBta_4877: putative ABC transporter, substrate binding protein [K02035]
* BBta_1922: putative ABC transporter, periplasmic solute-binding protein [K02035]
* BBta_4153: putative exported protein of unknown function with binding protein component of ABC transporter domain [K02035]
* BBta_5122: putative ABC transporter periplasmic-binding protein [K02035]
* BBta_5251: putative ABC transporter substrate-binding protein [K02035]
* BBta_5253: putative ABC transporter (substrate-binding protein) [K02035]
* BBta_5254: putative ABC transporter (substrate-binding protein) [K02035]
* BBta_0716: Putative dipeptide/oligopeptide/nickel ABC transporter, substrate-binding protein [K02035]
* BBta_2113: putative ABC transporter substrate-binding protein [K02035]
* BBta_0882: putative ABC transporter, periplasmic binding protein [K02035]
* BBta_1982: putative ABC transporter, periplasmic binding protein [K02035]
* BBta_2583: putative ABC transporter, substrate binding subunit [K02035]
* BBta_2569: Putative ABC transporter, substrate binding protein [K02035]
* BBta_4831: putative ABC transporter (substrate-binding protein) [K02035]
* BBta_4832: putative ABC transporter (substrate binding protein) [K02035]
* BBta_4858: putative ABC transporter, substrate-binding protein [K02035]
* BBta_4859: putative ABC transporter, substrate-binding protein [K02035]
* BBta_5138: putative periplasmic peptide-binding protein ABC transporter [K02035]
* BBta_6956: Oligopeptide ABC transporter (substrate-binding protein) [K02035]
* BBta_7150: Putative oligopeptide ABC transporter (substrate binding protein) [K02035]
* BBta_6476: putative oligopeptide ABC transporter (permease protein) [K02033]
* BBta_7557: putative dipeptide ABC transporter (permease protein) [K02033]
* BBta_2856: putative oligopeptide ABC transporter (permease protein) [K02033]
* BBta_4328: putative ABC transporter, permease protein [K02033]
* BBta_6467: putative oligopeptide ABC transporter (permease protein) [K02033]
* oppB (BBta_6954): Oligopeptide ABC transporter (substrate-binding protein) [K02033]
* BBta_3714: putative nickel transport protein (ABC superfamily, permease protein)(nikB) [K02033]
* BBta_2531: Putative ABC transporter, permease protein [K02033]
* BBta_4853: putative ABC transporter (permease protein) [K02033]
* BBta_4861: putative ABC transporter, permease protein [K02033]
* BBta_1923: putative ABC Transporter, permease protein [K02033]
* BBta_5121: putative ABC transporter permease protein [K02033]
* BBta_5256: putative ABC transporter (permease protein) [K02033]
* BBta_5137: putative peptide ABC transporter protein, permease protein [K02033]
* yliC (BBta_2849): ABC transporter permease protein [K02033]
* BBta_2114: putative oligopeptide transport protein (ABC superfamily, membrane) [K02033]
* BBta_7149: Putative Oligopeptide ABC transporter (permease protein) [K02033]
* BBta_1978: putative ABC transporter [K02033]
* BBta_2568: Putative ABC transporter, permease protein [K02033]
* BBta_4833: putative ABC transporter (permease protein) [K02033]
* BBta_2591: Putative ABC transporter, permease protein [K02033]
* BBta_0717: putative dipeptide/oligopeptide/nickel ABC transporter, permease protein [K02033]
* BBta_6468: putative oligopeptide ABC transporter (permease protein) [K02034]
* BBta_6475: putative oligopeptide ABC transporter (permease protein) [K02034]
* BBta_2592: Putative ABC transporter, permease protein [K02034]
* BBta_2848: ABC transporter permease protein [K02034]
* BBta_2855: putative oligopeptide ABC transporter (permease protein) [K02034]
* BBta_4329: putative ABC transporter, permease protein [K02034]
* oppC (BBta_6953): Oligopeptide ABC transporter (permease protein) [K02034]
* BBta_7148: Putative Oligopeptide ABC transporter (permease protein) [K02034]
* BBta_3715: putative dipeptide transport protein (ABC superfamily, membrane) [K02034]
* BBta_2532: Putative ABC transporter [K02034]
* BBta_4852: putative ABC transporter (permease protein) [K02034]
* BBta_4862: putative ABC transporter, permease protein [K02034]
* BBta_1924: Dipeptide transport system permease protein dppC [K02034]
* BBta_5120: putative ABC transporter permease protein [K02034]
* BBta_5257: putative ABC transporter (permease protein) [K02034]
* BBta_0718: putative dipeptide/oligopeptide/nickel ABC transporter, permease protein [K02034]
* BBta_7556: putative dipeptide ABC transporter (permease protein) [K02034]
* BBta_1977: Putative ABC transporter, permease protein [K02034]
* BBta_2567: putative dipeptide transport system permease protein [K02034]
* BBta_4834: putative ABC transporter (permease protein) [K02034]
* BBta_5136: putative peptide ABC transporter permease protein, oppC-like protein [K02034]
* BBta_2115: putative dipeptide transport protein (ABC superfamily, membrane) [K02034]
* BBta_0719: putative dipeptide/oligopeptide/nickel ABC transporter, ATP-binding protein [K02031]
* BBta_2570: Putative ABC transporter, ATP binding subunit [K02031]
* BBta_6465: Putative oligopeptide ABC transporter (ATP binding protein) [K02031]
* BBta_7144: Putative oligopeptide ABC transporter (ATP-binding protein) [K02031]
* BBta_4863: ABC transporter ATP-binding protein, putative oligo/dipeptide transport protein [K02031]
* BBta_1925: putative ABC transporter ATP-binding protein [K02031]
* BBta_5258: putative ABC transporter (ATP-binding protein) [K02031]
* BBta_4851: putative ABC transporter (ATP-binding protein) [K02031]
* BBta_2533: Putative ABC transporter, ATP binding protein [K02031]
* BBta_2854: putative oligopeptide ABC transporter (ATP-binding protein) [K02031]
* BBta_6474: putative oligopeptide ABC transporter (ATP binding protein) [K02031]
* oppD (BBta_6952): Oligopeptide ABC transporter (ATP-binding protein) [K02031]
* BBta_5119: putative ABC transporter ATP-binding protein [K02031]
* BBta_7555: ABC transporter, ATP-binding protein [K02031]
* BBta_2116: putative oligopeptide transport protein (ABC superfamily, atp_bind) [K02031]
* BBta_4835: putative ABC transporter (ATP-binding protein) [K02031]
* BBta_3716: putative ABC transporter ATP-binding protein [K02031]
* BBta_4330: putative ABC transporter, ATP-binding protein [K02031]
* BBta_2593: Putative ABC transporter, ATP binding protein [K02031]
* BBta_1976: Putative Oligopeptide/dipeptide ABC transporter protein, ATP binding protein [K02031]
* BBta_5135: peptide ABC transporter, ATP binding protein, oppD-like protein [K02031]
* BBta_7147: Putative oligopeptide ABC transporter (ATP-binding protein) [K02032]
* BBta_5118: putative ABC transporter ATP-binding protein [K02032]
* oppF (BBta_4864): Oligopeptide transport protein (ABC superfamily, ATP-binding protein) [K02032]
* BBta_2853: putative ATP-binding protein of oligopeptide ABC transporter [K02032]
* BBta_6466: Putative oligopeptide ABC transporter (ATP binding protein) [K02032]
* BBta_6473: putative oligopeptide ABC transporter (ATP binding protein) [K02032]
* oppF (BBta_6951): Oligopeptide ABC transporter (ATP-binding protein) [K02032]
* oaxA (BBta_7326): protein translocase subunit yidC [K03217]
* BBta_5089: protein translocase subunit secE/sec61 gamma [K03073]
* BBta_4477: protein translocase subunit secG [K03075]
* secY (BBta_5050): protein translocase subunit secY/sec61 alpha [K03076]
* yajC (BBta_4407): protein translocase subunit yajC [K03210]
* secA (BBta_7588): protein translocase subunit secA [K03070; EC 7.4.2.8]
* ftsY (BBta_0375): signal recognition particle-docking protein FtsY [K03110]
* secB (BBta_0157): protein translocase subunit secB [K03071]
* ffh (BBta_0368): signal recognition particle subunit FFH/SRP54 (srp54) [K03106; EC 3.6.5.4]
* plcN (BBta_6264): Non-hemolytic phospholipase C precursor [K01114; EC 3.1.4.3]
* plcN (BBta_1163): Non-hemolytic phospholipase C precursor [K01114; EC 3.1.4.3]
